Organism: Mariprofundus ferrinatatus. Proteins placed by automatic annotation (unreviewed entries).

Member: glucosamine-1-phosphate N-acetyltransferase (EC 2.3.1.157); UDP-N-acetylglucosamine diphosphorylase (EC 2.7.7.23). Genes: glmU (Ga0123462_1800, A0A2K8L5S9)
  alpha-D-glucosamine 1-phosphate + acetyl-CoA = N-acetyl-alpha-D-glucosamine 1-phosphate + CoA + H(+) [RHEA:13725]
  N-acetyl-alpha-D-glucosamine 1-phosphate + UTP + H(+) = UDP-N-acetyl-alpha-D-glucosamine + diphosphate [RHEA:13509]
Member: UDP-3-O-(3-hydroxymyristoyl)glucosamine N-acyltransferase (EC 2.3.1.191). Genes: lpxD (Ga0123462_1473, A0A2K8LDH7)
  a UDP-3-O-[(3R)-3-hydroxyacyl]-alpha-D-glucosamine + a (3R)-hydroxyacyl-[ACP] = a UDP-2-N,3-O-bis[(3R)-3-hydroxyacyl]-alpha-D-glucosamine + holo-[ACP] + H(+) [RHEA:53836]

Pathway: LPS lipid A biosynthesis (bacterial outer membrane biogenesis) in Mariprofundus ferrinatatus.
